Organism: Dysgonomonas HDW5A, genome GCF_011299555.1 (Bacteroidota); 9 of 18 orthologous groups of one pathway present.

- GpsA, Glycerol-3-phosphate dehydrogenase (COG0240; EC 1.1.1.94): G7050_RS02925 (WP_166110963.1, 332 aa)
- Idi, Isopentenyldiphosphate isomerase (COG1443; EC 5.3.3.2): G7050_RS08295 (WP_166113815.1, 171 aa), G7050_RS08845 (WP_166114105.1, 263 aa), G7050_RS08895 (WP_166114134.1, 177 aa)
- Dxr, 1-deoxy-D-xylulose 5-phosphate reductoisomerase (COG0743; EC 1.1.1.267): G7050_RS02030 (WP_166110473.1, 381 aa)
- IspA, Geranylgeranyl pyrophosphate synthase (COG0142; EC 2.5.1.10): G7050_RS06915 (WP_166113116.1, 323 aa), G7050_RS10495 (WP_166117700.1, 322 aa)
- IspD, 2-C-methyl-D-erythritol 4-phosphate cytidylyltransferase (COG1211; EC 2.7.7.60): G7050_RS07250 (WP_166113310.1, 220 aa)
- IspE, 4-diphosphocytidyl-2-C-methyl-D-erythritol 2-phosphate synthase (COG1947; EC 2.7.1.148): G7050_RS13295 (WP_166116213.1, 270 aa)
- IspF, 2-C-methyl-D-erythritol 2,4-cyclodiphosphate synthase (COG0245; EC 4.6.1.12): G7050_RS17355 (WP_166117520.1, 159 aa)
- IspG, 4-hydroxy-3-methylbut-2-enyl diphosphate synthase IspG/GcpE (COG0821; EC 1.17.7.1;EC 1.17.7.3): G7050_RS06640 (WP_166112931.1, 614 aa)
- IspH, 4-Hydroxy-3-methylbut-2-enyl diphosphate reductase IspH (COG0761; EC 1.17.7.4): G7050_RS13055 (WP_166116108.1, 293 aa)
Not found in this genome: GlpA (COG0578), DAK1 (COG2376), GldA (COG0371), PksG (COG3425), HMG1 (COG1257), ERG12 (COG1577), ERG8 (COG3890), MVD1 (COG3407), LldD (COG1304)

Pathway or system: Isoprenoid biosynthesis.
